# Cellular respiration > oxidative phosphorylation > cytochrome c oxidase complex > core components > component COX6b

Organism: Sequoiadendron giganteum
Source: MapMan bin assignment (PLAZA 5.0)

Genes assigned to this bin (1):
- SEGI_08739

Identifier: 2.4.5.1.7
Parent bin: Cellular respiration > oxidative phosphorylation > cytochrome c oxidase complex > core components
